Pyridoxal 5'-phosphate salvage in Bartonella koehlerae C-29

Class: Cofactor metabolism. Proteins placed by automatic annotation (unreviewed entries).

Sub-pathway: pyridoxal 5'-phosphate from pyridoxine 5'-phosphate
Step 1 of 1: pyridoxal 5'-phosphate synthase (EC 1.4.3.5). Genes: pdxH (O9A_00635, A0A067W5Y0)
  pyridoxine 5'-phosphate + O2 = pyridoxal 5'-phosphate + H2O2 [RHEA:15149]
  pyridoxamine 5'-phosphate + O2 + H2O = pyridoxal 5'-phosphate + H2O2 + NH4(+) [RHEA:15817]
